Membrane Metabolism in Phaeospirillum molischianum DSM 120
Subsystem of EMBL GEMs Phaeospirillum molischianum DSM 120, a genome-scale metabolic model of Phaeospirillum molischianum DSM 120. It holds 9 reactions and 1 gene.
The model file names no subsystems; reactions are grouped by the subsystem or pathway that their identifiers have in BiGG, VMH, KEGG or MetaCyc, so a group may be only a fragment of its pathway.

- 3 H+ + (S)-Methylmalonyl-CoA + 2 NADPH + Arachidic acid → CO2 + CoA + H2O + 2 NADP+ + Methyl behenic acid in the cytosol. FASm220, encoded by WP_051002457.1.
- 3 H+ + (S)-Methylmalonyl-CoA + 2 NADPH + Methyl behenic acid → CO2 + CoA + H2O + 2 NADP+ + Dimethyl lignoceric acid in the cytosol. FASm240, encoded by WP_051002457.1.
- 3 H+ + (S)-Methylmalonyl-CoA + 2 NADPH + Dimethyl lignoceric acid → CO2 + CoA + H2O + 2 NADP+ + Tri-methyl hexacosanoate in the cytosol. FASm260, encoded by WP_051002457.1.
- 3 H+ + (S)-Methylmalonyl-CoA + 2 NADPH + Tri-methyl hexacosanoate → CO2 + CoA + H2O + 2 NADP+ + Tetra-methyl octacosanoate in the cytosol. FASm280, encoded by WP_051002457.1.
- 2 H+ + 2 Tetra-methyl octacosanoate + Phthiocerol A → 2 H2O + Phthiocerol dimycocerosate A (Mtb) in the cytosol. PDIMAS, no gene assigned.
- 14 H+ + 2 Malonyl-CoA + 2 (S)-Methylmalonyl-CoA + 10 NADPH + Eicosanoyl-ACP (n-C20:0) → 2 CO2 + 4 CoA + 5 H2O + 10 NADP+ + Phthiocerol precursor bound ACP in the cytosol. PREPTHS, no gene assigned.
- H2O + Phthiocerol precursor bound ACP → Acyl carrier protein + H+ + Phthiocerol precursor in the cytosol. PREPHACPH, no gene assigned.
- H+ + Phthiocerol precursor → CO2 + Phthiodolone in the cytosol. PHTHDLS, no gene assigned.
- S-Adenosyl-L-methionine + NADPH + Phthiodolone → S-Adenosyl-L-homocysteine + NADP+ + Phthiocerol A in the cytosol. PHTHS, no gene assigned.